# Protein homeostasis > ubiquitin-proteasome system > ubiquitin-fold protein deconjugation > ubiquitin deconjugation > UBP deubiquitinase activities > deubiquitinase (UBP15-21)

Organism: Carpinus fangiana
Source: MapMan bin assignment (PLAZA 5.0)

Genes assigned to this bin (4):
- Cfa004351
- Cfa013689
- Cfa017852
- Cfa019460

Identifier: 19.2.3.1.1.6
Parent bin: Protein homeostasis > ubiquitin-proteasome system > ubiquitin-fold protein deconjugation > ubiquitin deconjugation > UBP deubiquitinase activities
